One subsystem of AGORA2 Eggerthella lenta MR1n12, a genome-scale metabolic model of Eggerthella lenta MR1n12, version 2.01: 23 reactions and 44 genes.

- 5-Deoxyadenosine + Water → 5-deoxyribose + Adenine in the cytosol. 5-deoxyadenosine nuclosidase, no gene assigned.
- N(2)-acetyl-L-ornithine + 2-Oxoglutarate ⇌ 2-acetamido-5-oxopentanoate + L-glutamate in the cytosol. acetylornithine transaminase (EC 2.6.1.11), encoded by Eggerthella_lenta_MR1n12.CDS.1027 or Eggerthella_lenta_MR1n12.CDS.1027_CDS. MetaNetX MNXR30610.
- ATP + L-glutamate → ADP + L-Glutamate 5-phosphate in the cytosol. glutamate 5-kinase (EC 2.7.2.11), encoded by Eggerthella_lenta_MR1n12.CDS.723_CDS or Eggerthella_lenta_MR1n12.CDS.723. MetaNetX MNXR32778.
- L-Glutamate 5-phosphate + proton + Nicotinamide adenine dinucleotide phosphate - reduced ⇌ L-Glutamate 5-semialdehyde + Nicotinamide adenine dinucleotide phosphate + hydrogenphosphate in the cytosol. Glutamate-5-semialdehyde dehydrogenase, reversible (EC 1.2.1.41), encoded by Eggerthella_lenta_MR1n12.CDS.722 or Eggerthella_lenta_MR1n12.CDS.722_CDS. MetaNetX MNXR2454.
- N(2)-acetyl-L-ornithine + L-glutamate ⇌ N-acetyl-L-glutamate(2-) + Ornithine in the cytosol. ornithine transacetylase (EC 2.3.1.35), encoded by Eggerthella_lenta_MR1n12.CDS.1025_CDS or Eggerthella_lenta_MR1n12.CDS.1025 or Eggerthella_lenta_MR1n12.CDS.2181_CDS or Eggerthella_lenta_MR1n12.CDS.2181. MetaNetX MNXR32051.
- N-acetyl-L-glutamate(2-) + ATP → N-acetyl-L-gamma-glutamyl phosphate(3-) + ADP in the cytosol. acetylglutamate kinase (EC 2.7.2.8), encoded by (Eggerthella_lenta_MR1n12.CDS.1026_CDS or Eggerthella_lenta_MR1n12.CDS.1026) or (Eggerthella_lenta_MR1n12.CDS.1026 or Eggerthella_lenta_MR1n12.CDS.1026_CDS). MetaNetX MNXR382.
- 4-Aminobutanoate + L-arginine ⇌ 4-Guanidinobutanoate + Ornithine in the cytosol. L-Arginine:glycine amidinotransferase, encoded by Eggerthella_lenta_MR1n12.CDS.1684_CDS or Eggerthella_lenta_MR1n12.CDS.1684.
- 2-Oxoglutarate + Ornithine → L-Glutamate 5-semialdehyde + L-glutamate in the cytosol. ornithine transaminase (EC 2.6.1.13), no gene assigned. MetaNetX MNXR32050.
- agmatinium(2+) + Water → N-Carbamoylputrescine + Ammonium in the cytosol. Agmantine deiminase (EC 3.5.3.12), encoded by Eggerthella_lenta_MR1n12.CDS.2044_CDS or Eggerthella_lenta_MR1n12.CDS.1495 or Eggerthella_lenta_MR1n12.CDS.2044 or Eggerthella_lenta_MR1n12.CDS.1495_CDS or Eggerthella_lenta_MR1n12.CDS.1615 or Eggerthella_lenta_MR1n12.CDS.1615_CDS. MetaNetX MNXR81576.
- Allophanate + Water + 3 proton → 2 Carbon dioxide + 2 Ammonium in the cytosol. allophanate hydrolase (EC 3.5.1.54), encoded by (Eggerthella_lenta_MR1n12.CDS.2651_CDS or Eggerthella_lenta_MR1n12.CDS.2651) and (Eggerthella_lenta_MR1n12.CDS.2652 or Eggerthella_lenta_MR1n12.CDS.2652_CDS). MetaNetX MNXR81667.
- 4-Guanidinobutanamide + Water → 4-Guanidinobutanoate + Ammonium in the cytosol. amidase (EC 3.5.1.4), encoded by Eggerthella_lenta_MR1n12.CDS.486 or Eggerthella_lenta_MR1n12.CDS.486_CDS. MetaNetX MNXR81677.
- Water + 2-Phenylacetamide → Ammonium + phenylacetate in the cytosol. amidase (EC 3.5.1.4), encoded by Eggerthella_lenta_MR1n12.CDS.486_CDS or Eggerthella_lenta_MR1n12.CDS.486. MetaNetX MNXR81678.
- Acetamide + Water → Acetate + Ammonium in the cytosol. amidase (EC 3.5.1.4), encoded by Eggerthella_lenta_MR1n12.CDS.486 or Eggerthella_lenta_MR1n12.CDS.486_CDS. MetaNetX MNXR81680.
- Acrylamide + Water → acrylate + Ammonium in the cytosol. amidase (EC 3.5.1.4), encoded by Eggerthella_lenta_MR1n12.CDS.486 or Eggerthella_lenta_MR1n12.CDS.486_CDS. MetaNetX MNXR81681.
- L-arginine + Water → L-citrulline + Ammonium in the cytosol. Arginine deiminase (EC 3.5.3.6), encoded by (Eggerthella_lenta_MR1n12.CDS.660 or Eggerthella_lenta_MR1n12.CDS.2636 or Eggerthella_lenta_MR1n12.CDS.660_CDS or Eggerthella_lenta_MR1n12.CDS.2636_CDS) or (Eggerthella_lenta_MR1n12.CDS.2636_CDS or Eggerthella_lenta_MR1n12.CDS.660_CDS or Eggerthella_lenta_MR1n12.CDS.2636 or Eggerthella_lenta_MR1n12.CDS.660). MetaNetX MNXR81722.
- ATP + Carbon dioxide + Ammonium ⇌ ADP + Carbamoyl phosphate + 2 proton in the cytosol. Carbamate kinase (EC 2.7.2.2), encoded by Eggerthella_lenta_MR1n12.CDS.2043_CDS or Eggerthella_lenta_MR1n12.CDS.1496_CDS or Eggerthella_lenta_MR1n12.CDS.1496 or Eggerthella_lenta_MR1n12.CDS.2043 or Eggerthella_lenta_MR1n12.CDS.658 or Eggerthella_lenta_MR1n12.CDS.658_CDS. MetaNetX MNXR81878.
- 2-Oxoglutarate + erythro-4-hydroxy-L-glutamate(1-) → 4-hydroxy-2-oxoglutarate(2-) + L-glutamate in the cytosol. L-Erythro-4-Hydroxyglutamate:2-Oxoglutarate Aminotransferase (EC 2.6.1.1), encoded by Eggerthella_lenta_MR1n12.CDS.2661 or Eggerthella_lenta_MR1n12.CDS.2661_CDS. MetaNetX MNXR33771.
- gamma-glutamyl-gamma-butyraldehyde + Water + Nicotinamide adenine dinucleotide phosphate ⇌ gamma-glutamyl-gamma aminobutyric acid + 2 proton + Nicotinamide adenine dinucleotide phosphate - reduced in the cytosol. gamma-glutamyl-gamma aminobutyric acid dehydrogenase (EC 1.2.1.-), encoded by Eggerthella_lenta_MR1n12.CDS.2884 or Eggerthella_lenta_MR1n12.CDS.2884_CDS. MetaNetX MNXR2598.
- gamma-glutamyl-gamma-butyraldehyde + Water + Nicotinamide adenine dinucleotide ⇌ gamma-glutamyl-gamma aminobutyric acid + 2 proton + Nicotinamide adenine dinucleotide - reduced in the cytosol. Gamma-glutamyl-gamma aminobutyric acid dehydrogenase, NAD (EC 1.2.1.-), encoded by Eggerthella_lenta_MR1n12.CDS.2884 or Eggerthella_lenta_MR1n12.CDS.2884_CDS. MetaNetX MNXR85589.
- 5-Methylthio-5-deoxy-D-ribose 1-phosphate ⇌ 5-Methylthio-5-deoxy-D-ribulose 1-phosphate in the cytosol. 5-Methylthioribose-1-Phosphate Isomerase (EC 5.3.1.23), encoded by Eggerthella_lenta_MR1n12.CDS.834_CDS or Eggerthella_lenta_MR1n12.CDS.834. Rhea 19992; KEGG R04420; MetaNetX MNXR101759.
- Nicotinamide adenine dinucleotide phosphate + L-proline ⇌ 1-Pyrroline-5-carboxylate + 2 proton + Nicotinamide adenine dinucleotide phosphate - reduced in the cytosol. L-ProlineNADP+ 5-oxidoreductase (EC 1.5.1.2), encoded by Eggerthella_lenta_MR1n12.CDS.1068 or Eggerthella_lenta_MR1n12.CDS.1068_CDS. MetaNetX MNXR7299.
- Nicotinamide adenine dinucleotide + L-proline → 1-Pyrroline-5-carboxylate + 2 proton + Nicotinamide adenine dinucleotide - reduced in the cytosol. L-ProlineNAD+ 5-Oxidoreductase (EC 1.5.1.2, 1.5.99.8), encoded by Eggerthella_lenta_MR1n12.CDS.1068 or Eggerthella_lenta_MR1n12.CDS.1068_CDS. Rhea 14108; KEGG R01248; MetaNetX MNXR102303.
- 2 Water + 2 proton + N2-Succinyl-L-arginine → Carbon dioxide + 2 Ammonium + N2-Succinyl-L-ornithine in the cytosol. Succinylarginine dihydrolase (EC 2.6.1.69), encoded by Eggerthella_lenta_MR1n12.CDS.2636_CDS or Eggerthella_lenta_MR1n12.CDS.660_CDS or Eggerthella_lenta_MR1n12.CDS.660 or Eggerthella_lenta_MR1n12.CDS.2636. MetaNetX MNXR84149.

Genes: Eggerthella_lenta_MR1n12.CDS.1026_CDS, Eggerthella_lenta_MR1n12.CDS.1026, Eggerthella_lenta_MR1n12.CDS.1027, Eggerthella_lenta_MR1n12.CDS.1027_CDS, Eggerthella_lenta_MR1n12.CDS.2044_CDS, Eggerthella_lenta_MR1n12.CDS.1495, Eggerthella_lenta_MR1n12.CDS.2044, Eggerthella_lenta_MR1n12.CDS.1495_CDS, Eggerthella_lenta_MR1n12.CDS.1615, Eggerthella_lenta_MR1n12.CDS.1615_CDS, Eggerthella_lenta_MR1n12.CDS.2651_CDS, Eggerthella_lenta_MR1n12.CDS.2651, Eggerthella_lenta_MR1n12.CDS.2652, Eggerthella_lenta_MR1n12.CDS.2652_CDS, Eggerthella_lenta_MR1n12.CDS.486, Eggerthella_lenta_MR1n12.CDS.486_CDS, Eggerthella_lenta_MR1n12.CDS.1684_CDS, Eggerthella_lenta_MR1n12.CDS.1684, Eggerthella_lenta_MR1n12.CDS.660, Eggerthella_lenta_MR1n12.CDS.2636, Eggerthella_lenta_MR1n12.CDS.660_CDS, Eggerthella_lenta_MR1n12.CDS.2636_CDS, Eggerthella_lenta_MR1n12.CDS.2043_CDS, Eggerthella_lenta_MR1n12.CDS.1496_CDS, Eggerthella_lenta_MR1n12.CDS.1496, Eggerthella_lenta_MR1n12.CDS.2043, Eggerthella_lenta_MR1n12.CDS.658, Eggerthella_lenta_MR1n12.CDS.658_CDS, Eggerthella_lenta_MR1n12.CDS.2661, Eggerthella_lenta_MR1n12.CDS.2661_CDS, Eggerthella_lenta_MR1n12.CDS.722, Eggerthella_lenta_MR1n12.CDS.722_CDS, Eggerthella_lenta_MR1n12.CDS.2884, Eggerthella_lenta_MR1n12.CDS.2884_CDS, Eggerthella_lenta_MR1n12.CDS.723_CDS, Eggerthella_lenta_MR1n12.CDS.723, Eggerthella_lenta_MR1n12.CDS.834_CDS, Eggerthella_lenta_MR1n12.CDS.834, Eggerthella_lenta_MR1n12.CDS.1025_CDS, Eggerthella_lenta_MR1n12.CDS.1025, Eggerthella_lenta_MR1n12.CDS.2181_CDS, Eggerthella_lenta_MR1n12.CDS.2181, Eggerthella_lenta_MR1n12.CDS.1068, Eggerthella_lenta_MR1n12.CDS.1068_CDS

Subsystem: Arginine and proline metabolism